A KEGG organism pathway
Organism: Nocardioidaceae bacterium TYQ2 (Prokaryotes > Bacteria > Actinomycetota > unclassified Nocardioidaceae)
The steps and any description are KEGG's general ones. This genome's genes are matched to them by orthology.

## Reactions
* L-Glutamate => 2-Oxoglutarate. L-Glutamate + NAD+ + H2O <=> 2-Oxoglutarate + Ammonia + NADH + H+ (R00243, EC 1.4.1.2). Catalysed by glutamate dehydrogenase: KLP28_10665.
* Taurine => 5-L-Glutamyl-taurine. (5-L-Glutamyl)-peptide + Taurine <=> Peptide + 5-L-Glutamyl-taurine (R01687, EC 2.3.2.2). Catalysed by gamma-glutamyltranspeptidase / glutathione hydrolase: KLP28_05475.
* L-Alanine <=> Pyruvate. L-Alanine + NAD+ + H2O <=> Pyruvate + Ammonia + NADH + H+ (R00396, EC 1.4.1.1). Catalysed by alanine dehydrogenase: ald (KLP28_15295).

This pathway is Taurine and hypotaurine metabolism - Nocardioidaceae bacterium TYQ2.
KEGG pathway nbt00430
Class: Metabolism > Metabolism of other amino acids
